# 30169.t000172 targets

Organism: Ricinus communis
Source: PlantRegMap
Method: promoter scan with the factor's binding motif, no further support

Genes with the motif in their promoter (210):
29851.t000150, 29889.t000139, 29932.t000019, 31279.t000002, 29351.t000002, 29929.t000118, 29724.t000024, 30146.t000028, 29720.t000008, 29908.t000234, 30597.t000001, 29610.t000008, 29794.t000174, 29308.t000010, 47455.t000002, 35043.t000002, 39531.t000002, 30142.t000017, 29726.t000119, 29351.t000003, 29983.t000125, 29852.t000037, 29910.t000035, 29729.t000117, 29804.t000084,
30076.t000151, 29878.t000004, 30147.t000007, 28815.t000003, 35634.t000001, 30169.t000247, 30076.t000124, 30597.t000003, 29958.t000005, 29801.t000030, 58886.t000002, 30892.t000001, 32846.t000001, 45681.t000002, 30169.t000085, 30592.t000001, 29785.t000022, 34739.t000002, 50514.t000001, 52107.t000001, 29851.t000151, 30078.t000080, 30131.t000112, 33821.t000002, 30131.t000412,
29866.t000014, 29772.t000008, 29641.t000010, 30101.t000013, 30190.t000307, 58886.t000001, 29785.t000004, 41870.t000001, 29907.t000039, 29908.t000317, 30167.t000001, 29822.t000134, 30148.t000061, 29646.t000047, 28829.t000004, 27477.t000001, 28193.t000003, 29742.t000019, 29634.t000100, 29851.t000149, 30190.t000171, 29739.t000082, 58886.t000003, 30147.t000415, 34730.t000002,
29889.t000026, 29737.t000004, 29827.t000010, 30190.t000239, 30146.t000038, 30174.t000166, 29620.t000019, 29631.t000049, 30113.t000009, 29842.t000158, 35249.t000002, 30146.t000025, 29351.t000001, 29993.t000037, 29914.t000003, 30170.t000006, 29912.t000242, 33821.t000003, 33405.t000001, 29801.t000063, 29907.t000001, 29636.t000023, 29792.t000006, 29842.t000008, 29867.t000008,
30005.t000064, 29908.t000032, 27472.t000018, 30147.t000707, 28333.t000025, 59362.t000001, 29634.t000065, 29780.t000076, 30178.t000043, 45299.t000002, 51971.t000003, 28753.t000003, 29629.t000070, 29777.t000006, 40724.t000002, 29629.t000086, 29908.t000211, 29168.t000015, 29929.t000225, 28752.t000002, 30040.t000002, 29904.t000088, 29863.t000028, 30068.t000071, 29729.t000053,
29374.t000001, 30076.t000220, 29822.t000095, 29595.t000007, 30152.t000020, 29905.t000012, 39251.t000002, 30182.t000005, 28657.t000015, 29822.t000076, 48267.t000001, 29333.t000048, 28219.t000004, 31708.t000001, 48823.t000001, 29838.t000042, 27469.t000005, 29848.t000167, 30146.t000039, 29631.t000002, 29927.t000027, 29700.t000020, 29844.t000062, 27719.t000004, 30131.t000040,
30156.t000056, 29740.t000020, 29907.t000044, 29801.t000160, 29907.t000043, 30174.t000361, 30169.t000162, 30078.t000010, 29827.t000049, 30147.t000378, 30138.t000115, 30060.t000018, 30178.t000019, 30147.t000593, 29577.t000025, 29648.t000010, 29822.t000106, 30068.t000067, 43556.t000002, 29590.t000002, 27689.t000005, 28312.t000003, 34637.t000001, 30010.t000030, 29950.t000049,
29813.t000004, 29647.t000081, 28014.t000008, 29648.t000090, 60638.t00001, 29889.t000079, 30170.t000490, 30128.t000224, 30068.t000161, 29905.t000010, 29603.t000031, 30174.t000154, 28717.t000003, 29986.t000042, 30153.t000005, 53229.t000001, 30147.t000321, 29593.t000005, 30027.t000026, 29729.t000044, 28003.t000001, 30190.t000170, 29742.t000064, 29600.t000024, 29645.t000002,
30147.t000592, 35383.t000001, 29974.t000006, 30073.t000073, 51390.t000001, 28815.t000002, 29724.t000002, 51960.t000002, 30179.t000013, 43459.t000001
